Glutathione metabolism in Photobacterium phosphoreum
Subsystem of Photobacterium_phosphoreum_S17_bc13_testmultiplegenomes (TheMEMOLab/SalmonMicrobialGenomeAtlas_SMGA), a genome-scale metabolic model of Photobacterium phosphoreum. It holds 7 reactions and 12 genes.
The model file names no subsystems; reactions are grouped by the subsystem or pathway that their identifiers have in BiGG, VMH, KEGG or MetaCyc, so a group may be only a fragment of its pathway.

reaction | equation | compartment | EC | gene rule | PMID
glutathione NADP plus oxidoreductase | NADP+ + 2 Reduced glutathione <=> H+ + NADPH + Oxidized glutathione | cytosol | 1.6.4.2, 1.8.1.7 | Photobacterium_phosphoreum_S17_bc13__testmultiplegenomes.RAST.CDS.1980 | -
glutathione gamma glutamylaminopeptidase | H2O + Reduced glutathione <=> L-Glutamate + Cys Gly | cytosol | 2.3.2.2, 3.4.19.13 | Photobacterium_phosphoreum_S17_bc13__testmultiplegenomes.RAST.CDS.2120 | -
L cysteinylglycine dipeptidase | H2O + Cys Gly <=> Glycine + L-Cysteine | cytosol | 3.4.11.1, 3.4.11.2, 3.4.11.23 | Photobacterium_phosphoreum_S17_bc13__testmultiplegenomes.RAST.CDS.1453 or Photobacterium_phosphoreum_S17_bc13__testmultiplegenomes.RAST.CDS.515 or (Photobacterium_phosphoreum_S17_bc13__testmultiplegenomes.RAST.CDS.3273 or Photobacterium_phosphoreum_S17_bc13__testmultiplegenomes.RAST.CDS.2432) or (Photobacterium_phosphoreum_S17_bc13__testmultiplegenomes.RAST.CDS.2664 or Photobacterium_phosphoreum_S17_bc13__testmultiplegenomes.RAST.CDS.2663) | -
L glutamate L cysteine gamma ligase ADP forming | ATP + L-Glutamate + L-Cysteine => H+ + ADP + Phosphate + Gamma-L-Glutamyl-L-cysteine | cytosol | 6.3.2.2 | Photobacterium_phosphoreum_S17_bc13__testmultiplegenomes.RAST.CDS.1517 | -
gamma L glutamyl L cysteine glycine ligase ADP forming | ATP + Glycine + Gamma-L-Glutamyl-L-cysteine => H+ + ADP + Phosphate + Reduced glutathione | cytosol | 6.3.2.3 | Photobacterium_phosphoreum_S17_bc13__testmultiplegenomes.RAST.CDS.1598 or Photobacterium_phosphoreum_S17_bc13__testmultiplegenomes.RAST.CDS.2850 | -
gamma L glutamyl L cysteinyl glycine spermidine ligase ADP forming | ATP + Reduced glutathione + Spermidine => H+ + ADP + Phosphate + Glutathionylspermidine | cytosol | 6.3.1.8, 6.3.1.9 | Photobacterium_phosphoreum_S17_bc13__testmultiplegenomes.RAST.CDS.746 | -
gamma L glutamyl L cysteinyl glycine spermidine amidase | H2O + Glutathionylspermidine <=> Reduced glutathione + Spermidine | cytosol | 3.5.1.-, 3.5.1.78 | Photobacterium_phosphoreum_S17_bc13__testmultiplegenomes.RAST.CDS.746 | -